# VWC2L
Organism: Homo sapiens
Evidence: text mining, prediction, high-throughput screens or automatic expansion of pathway diagrams; not curated as such by hand
Identifier: B2RUY7
Protein name: von Willebrand factor C domain-containing protein 2-like

Text-mined or predicted regulation:
1. PRDM14 (PR domain zinc finger protein 14) regulates transcription of VWC2L [PAZAR, DoRothEA confidence D; PMID 20953172]
2. Transcription factors without a cited paper, each regulates transcription of VWC2L: CEBPA, CTCF, E2F1, FOXA1, MITF [PAZAR, DoRothEA confidence D]; NR5A2, ZNF217 [ReMap, DoRothEA confidence D]; REST [ENCODE-proximal]